AMP biosynthesis via de novo pathway in Tricholomella constricta

Class: Purine metabolism. Proteins placed by automatic annotation (unreviewed entries).

Sub-pathway: AMP from IMP
Step 1 of 2: adenylosuccinate synthase (EC 6.3.4.4). Genes: D9615_008713 (A0A8H5H7X7)
  IMP + L-aspartate + GTP = N(6)-(1,2-dicarboxyethyl)-AMP + GDP + phosphate + 2 H(+) [RHEA:15753]
